# Lysine degradation - Phototrophicus methaneseepsis
KEGG pathway pmet00310
Organism: Phototrophicus methaneseepsis (Prokaryotes > Bacteria > Chloroflexota > Phototrophicus)
Projected from a reference pathway through KEGG orthologs, so not all of it need apply to this organism.
Class: Metabolism > Amino acid metabolism

## Reactions
  Glutaryl-CoA => Crotonoyl-CoA. Glutaryl-CoA + Electron-transferring flavoprotein <=> Crotonoyl-CoA + Reduced electron-transferring flavoprotein + CO2 (R02488, EC 1.3.8.6). Catalysed by glutaryl-CoA dehydrogenase: G4Y79_24285.
  Acetoacetyl-CoA => Acetyl-CoA. 2 Acetyl-CoA <=> CoA + Acetoacetyl-CoA (R00238, EC 2.3.1.9). Catalysed by acetyl-CoA C-acetyltransferase: G4Y79_16235, G4Y79_18115.
  L-Lysine <=> D-Lysine (R00460, EC 5.1.1.10). Catalysed by amino-acid racemase: G4Y79_08270.
  [Dihydrolipoyllysine-residue succinyltransferase] S-glutaryldihydrolipoyllysine => Glutaryl-CoA. Glutaryl-CoA + Enzyme N6-(dihydrolipoyl)lysine <=> CoA + [Dihydrolipoyllysine-residue succinyltransferase] S-glutaryldihydrolipoyllysine (R02571, EC 2.3.1.61). Catalysed by 2-oxoglutarate dehydrogenase E2 component (dihydrolipoamide succinyltransferase): odhB (G4Y79_16970).
  Enzyme N6-(dihydrolipoyl)lysine => Enzyme N6-(lipoyl)lysine. Enzyme N6-(dihydrolipoyl)lysine + NAD+ <=> Enzyme N6-(lipoyl)lysine + NADH + H+ (R07618, EC 1.8.1.4). Catalysed by dihydrolipoyl dehydrogenase: lpdA (G4Y79_20290).
  L-Lysine <=> (3S)-3,6-Diaminohexanoate (R00461, EC 5.4.3.2). Catalysed by lysine 2,3-aminomutase: ablA (G4Y79_07370).
  4-Trimethylammoniobutanal => 4-Trimethylammoniobutanoate. 4-Trimethylammoniobutanal + NAD+ + H2O <=> 4-Trimethylammoniobutanoate + NADH + H+ (R03283, EC 1.2.1.3). Catalysed by aldehyde dehydrogenase (NAD+): G4Y79_06815.
